L-arginine biosynthesis in Lunatimonas lonarensis

Class: Amino-acid biosynthesis. Proteins placed by automatic annotation (unreviewed entries).

Sub-pathway: N(2)-acetyl-L-ornithine from L-glutamate
Step 2 of 4: acetylglutamate kinase (EC 2.7.2.8). Genes: argB (ADIS_3018, R7ZR85)
  N-acetyl-L-glutamate + ATP = N-acetyl-L-glutamyl 5-phosphate + ADP [RHEA:14629]
Step 3 of 4: N-acetyl-gamma-glutamyl-phosphate reductase (EC 1.2.1.38). Genes: argC (ADIS_3015, R7ZR24)
  N-acetyl-L-glutamate 5-semialdehyde + phosphate + NADP(+) = N-acetyl-L-glutamyl 5-phosphate + NADPH + H(+) [RHEA:21588]

Sub-pathway: carbamoyl phosphate from bicarbonate
Step 1 of 1: carbamoyl-phosphate synthase (glutamine-hydrolyzing) (EC 6.3.5.5). Genes: carA (ADIS_4140, R7ZMV8)
  hydrogencarbonate + L-glutamine + 2 ATP + H2O = carbamoyl phosphate + L-glutamate + 2 ADP + phosphate + 2 H(+) [RHEA:18633]
  L-glutamine + H2O = L-glutamate + NH4(+) [RHEA:15889]

Sub-pathway: L-arginine from L-ornithine and carbamoyl phosphate
Step 3 of 3: argininosuccinate lyase (EC 4.3.2.1). Genes: argH (ADIS_3020, R7ZR30)
  2-(N(omega)-L-arginino)succinate = fumarate + L-arginine [RHEA:24020]

Not placed at a step:
Member: N-succinylornithine carbamoyltransferase (EC 2.1.3.11). Genes: argF' (ADIS_3017, R7ZR60)
  N(2)-succinyl-L-ornithine + carbamoyl phosphate = N(2)-succinyl-L-citrulline + phosphate + H(+) [RHEA:25884]
Other members. Genes: ADIS_3014 (R7ZRD0)
